Cyanoamino acid metabolism - Microbacterium paludicola
KEGG pathway mpal00460
Organism: Microbacterium paludicola (Prokaryotes > Bacteria > Actinomycetota > Microbacterium)
The steps and any description are KEGG's general ones. This genome's genes are matched to them by orthology.
Class: Metabolism > Metabolism of other amino acids

[Reactions]
  3-Cyano-L-alanine => gamma-Glutamyl-beta-cyanoalanine. 3-Cyano-L-alanine + L-Glutamate <=> gamma-Glutamyl-beta-cyanoalanine + H2O (R03970, EC 2.3.2.2). Catalysed by gamma-glutamyltranspeptidase / glutathione hydrolase: BO218_02360.
  3-Aminopropiononitrile => gamma-Glutamyl-beta-aminopropiononitrile. 3-Aminopropiononitrile + L-Glutamate <=> gamma-Glutamyl-beta-aminopropiononitrile + H2O (R03971, EC 2.3.2.2). Catalysed by gamma-glutamyltranspeptidase / glutathione hydrolase: BO218_02360.
  Dhurrin => (S)-4-Hydroxymandelonitrile. Dhurrin + H2O <=> (S)-4-Hydroxymandelonitrile + beta-D-Glucose (R10035, EC 3.2.1.21). Catalysed by beta-glucosidase: BO218_06110, BO218_08330; beta-glucosidase: BO218_10045.
  Glycine <=> L-Serine. 5,10-Methylenetetrahydrofolate + Glycine + H2O <=> Tetrahydrofolate + L-Serine (R00945, EC 2.1.2.1). Catalysed by glycine hydroxymethyltransferase: BO218_14575.
  Prunasin => Mandelonitrile. Prunasin + H2O <=> Mandelonitrile + D-Glucose (R02558, EC 3.2.1.21). Catalysed by beta-glucosidase: BO218_06110, BO218_08330; beta-glucosidase: BO218_10045.
  Amygdalin => Prunasin. Prunasin + D-Glucose <=> Amygdalin + H2O (R02985, EC 3.2.1.21). Catalysed by beta-glucosidase: BO218_06110, BO218_08330; beta-glucosidase: BO218_10045.
  Lotaustralin => (2R)-2-Hydroxy-2-methylbutanenitrile. Lotaustralin + H2O <=> (2R)-2-Hydroxy-2-methylbutanenitrile + beta-D-Glucose (R10039, EC 3.2.1.21). Catalysed by beta-glucosidase: BO218_06110, BO218_08330; beta-glucosidase: BO218_10045.
  Linamarin => Acetone cyanohydrin. Linamarin + H2O <=> Acetone cyanohydrin + beta-D-Glucose (R10040, EC 3.2.1.21). Catalysed by beta-glucosidase: BO218_06110, BO218_08330; beta-glucosidase: BO218_10045.

[Compounds on the reference map, across all species]
Ammonia; Glycine; L-Aspartate; L-Serine; L-Phenylalanine; L-Tyrosine; L-Cysteine; L-Asparagine; L-Valine; Glutamate; L-Isoleucine; Formamide; Mandelonitrile; Prunasin; Hydrogen cyanide; Alanine; Linamarin; 3-Cyano-L-alanine; Acetone cyanohydrin; N-Hydroxy-L-tyrosine; (E)-2-Methylpropanal oxime; (S)-4-Hydroxymandelonitrile; (E)-4-Hydroxyphenylacetaldoxime; Dhurrin; 3-Aminopropiononitrile; gamma-Glutamyl-beta-cyanoalanine; alpha-Aminopropiononitrile; gamma-Amino-gamma-cyanobutanoate; gamma-Glutamyl-beta-aminopropiononitrile; Amygdalin; Lotaustralin; N,N-Dihydroxy-L-tyrosine; Phenylacetonitrile; (Z)-Phenylacetaldehyde oxime; (2R)-2-Hydroxy-2-methylbutanenitrile; (E)-2-Methylbutanal oxime; N-Hydroxy-L-phenylalanine; (E)-Phenylacetaldoxime; N,N-Dihydroxy-L-phenylalanine; N-Hydroxy-L-isoleucine; N,N-Dihydroxy-L-isoleucine; (Z)-2-Methylbutanal oxime; N-Hydroxy-L-valine; N,N-Dihydroxy-L-valine; (Z)-2-Methylpropanal oxime

[Related pathways]
  Alanine, aspartate and glutamate metabolism; Glycine, serine and threonine metabolism; Cysteine and methionine metabolism; Valine, leucine and isoleucine biosynthesis; Tyrosine metabolism; Phenylalanine metabolism; beta-Alanine metabolism; Selenocompound metabolism; D-Amino acid metabolism; Glutathione metabolism; Nitrogen metabolism
